A KEGG organism pathway
Organism: Psychrobacter cibarius (Prokaryotes > Bacteria > other Gammaproteobacteria > Psychrobacter)
Derived from the reference map by orthology, which does not show that the pathway is active here.

## Reactions
N-Monomethyl-2-aminoethylphosphonate => Phosphonoacetaldehyde. N-Monomethyl-2-aminoethylphosphonate + Oxygen + H2O <=> Phosphonoacetaldehyde + Methylamine + Hydrogen peroxide (R13384, EC 1.5.3.27). Catalysed by 2-(methylaminoethyl)phosphonate oxidase: Q6344_08540.
2-Aminoethylphosphonate => Phosphonoacetaldehyde. 2-Aminoethylphosphonate + Oxygen + H2O <=> Phosphonoacetaldehyde + Ammonia + Hydrogen peroxide (R13389, EC 1.5.3.27). Catalysed by 2-(methylaminoethyl)phosphonate oxidase: Q6344_08540.

This pathway is Phosphonate and phosphinate metabolism - Psychrobacter cibarius.
KEGG pathway pcia00440
Class: Metabolism > Metabolism of other amino acids

Natural products containing carbon-phosphorous bonds, so-called C-P compounds, are derivatives of phosphonate and phosphinate with substitution of alkyl group for hydrogen of phosphorus-hydrogen bonds. C-P compounds have been found in many organisms, but only protists and bacteria, mostly Actinobacteria, have biosynthetic capacity. A common reaction in the biosynthetic pathway is C-P bond forming reaction from phosphoenolpyruvate (PEP) to phosphonopyruvate (PnPy) catalyzed by PEP phosphomutase. 2-Aminoethylphosphonate (AEP) is the most abundant C-P compound in the natural world. AEP derivatives include phosphonoprotein, phosphonoglycan, and phosphonolipid. Other known C-P compounds are bioactive substances used in medicine (antibiotics) and agriculture (herbicide) such as fosfomycin, FR-33289, rhizocticin, and bialaphos.
